Organism: Chauna torquata. Proteins placed by automatic annotation (unreviewed entries).

Sub-pathway: glutathione from L-cysteine and L-glutamate
Step 1 of 2: glutamate--cysteine ligase (EC 6.3.2.2). Genes: Gclc (CHATOR_R13312, A0A7L0JP29)
  L-cysteine + L-glutamate + ATP = gamma-L-glutamyl-L-cysteine + ADP + phosphate + H(+) [RHEA:13285]
Step 2 of 2: glutathione synthase (EC 6.3.2.3). Genes: Gss (CHATOR_R07006, A0A7L0JWG9)
  gamma-L-glutamyl-L-cysteine + glycine + ATP = glutathione + ADP + phosphate + H(+) [RHEA:13557]
  gamma-L-glutamyl-(2S)-2-aminobutanoate + glycine + ATP = ophthalmate + ADP + phosphate + H(+) [RHEA:72075]

Not placed at a step:
Other members. Genes: Gclm (CHATOR_R02631, A0A7L0K749)

Pathway: glutathione biosynthesis (sulfur metabolism) in Chauna torquata.
